One subsystem of EMBL GEMs Mycobacterium thermoresistibile ATCC 19527, a genome-scale metabolic model of Mycobacterium thermoresistibile ATCC 19527: 26 reactions.
The model file names no subsystems; reactions are grouped by the subsystem or pathway that their identifiers have in BiGG, VMH, KEGG or MetaCyc, so a group may be only a fragment of its pathway.

1. LalaDgluMdapDala (pentapeptide) transport via diffusion (extracellular to periplasm)
   L-alanine-D-glutamate-meso-2,6-diaminoheptanedioate-D-alanine [extracellular space] <-> L-alanine-D-glutamate-meso-2,6-diaminoheptanedioate-D-alanine [periplasm]

2. GlcNAc-anhMurNAc transport via diffusion (extracellular to periplasm)
   N-Acetyl-D-glucosamine(anhydrous)N-Acetylmuramic acid [extracellular space] <-> N-Acetyl-D-glucosamine(anhydrous)N-Acetylmuramic acid [periplasm]

3. L-arginine transport via diffusion (extracellular to periplasm)
   L-Arginine [extracellular space] <-> L-Arginine [periplasm]

4. Butanesulfonate transport via diffusion (extracellular to periplasm)
   Butanesulfonate [extracellular space] <-> Butanesulfonate [periplasm]

5. Calcium (Ca+2) transport via diffusion (extracellular to periplasm), EC 3.6.3.8
   Calcium [extracellular space] <-> Calcium [periplasm]

6. D-Alanine transport via diffusion (extracellular to periplasm)
   D-Alanine [extracellular space] <-> D-Alanine [periplasm]

7. Decanoate transport via diffusion (extracellular to periplasm)
   Decanoate (n-C10:0) [extracellular space] <-> Decanoate (n-C10:0) [periplasm]

8. Ethanesulfonate transport via diffusion (extracellular to periplasm)
   Ethanesulfonate [extracellular space] <-> Ethanesulfonate [periplasm]

9. Iron (II) transport via diffusion (extracellular to periplasm)
   Fe2+ [extracellular space] <-> Fe2+ [periplasm]

10. D-fructose transport via diffusion (extracellular to periplasm)
   D-Fructose [extracellular space] <-> D-Fructose [periplasm]

11. Glycerophoglycerol transport via diffusion (extracellular to periplasm)
   Glycerophosphoglycerol [extracellular space] <-> Glycerophosphoglycerol [periplasm]

12. Glucose transport via diffusion (extracellular to periplasm)
   D-Glucose [extracellular space] <-> D-Glucose [periplasm]

13. Glycine betaine transport via diffusion (extracellular to periplasm)
   Glycine betaine [extracellular space] <-> Glycine betaine [periplasm]

14. H2O transport via diffusion (extracellular to periplasm)
   H2O [extracellular space] <-> H2O [periplasm]
   Genes: none (spontaneous)

15. Isethionate transport via diffusion (extracellular to periplasm)
   Isethionic acid [extracellular space] <-> Isethionic acid [periplasm]

16. Potassium transport via diffusion (extracellular to periplasm)
   Potassium [extracellular space] <-> Potassium [periplasm]

17. L-lysine transport via diffusion (extracellular to periplasm)
   L-Lysine [extracellular space] <-> L-Lysine [periplasm]

18. Manganese (Mn+2) transport via diffusion (extracellular to periplasm)
   Mn2+ [extracellular space] <-> Mn2+ [periplasm]

19. Methanesulfonate transport via diffusion (extracellular to periplasm)
   Methanesulfonate [extracellular space] <-> Methanesulfonate [periplasm]

20. Nitrious oxide transport via diffusion (extracellular to periplasm)
   Nitrous oxide [extracellular space] <-> Nitrous oxide [periplasm]

21. Ammonia transport via diffusion (extracellular to periplasm)
   Ammonium [extracellular space] <-> Ammonium [periplasm]
   Genes: none (spontaneous)

22. Nitric oxide transport via diffusion (extracellular to periplasm)
   Nitric oxide [extracellular space] <-> Nitric oxide [periplasm]

23. Octanoate transport via diffusion (extracellular to periplasm)
   Octanoate (n-C8:0) [extracellular space] <-> Octanoate (n-C8:0) [periplasm]

24. Phosphate transport via diffusion (extracellular to periplasm)
   Phosphate [extracellular space] <-> Phosphate [periplasm]

25. Shikimate transport via diffusion (extracellular to periplasm)
   Shikimate [extracellular space] <-> Shikimate [periplasm]

26. Sulfoaceate transport via diffusion (extracellular to periplasm)
   Sulfoacetate [extracellular space] <-> Sulfoacetate [periplasm]

Subsystem: Transport, Outer Membrane Porin